Phosphatidylethanolamine biosynthesis in Hyphopichia burtonii NRRL Y-1933

Class: Phospholipid metabolism. Proteins placed by automatic annotation (unreviewed entries).

Sub-pathway: phosphatidylethanolamine from CDP-diacylglycerol
Step 1 of 2: CDP-diacylglycerol--serine O-phosphatidyltransferase (EC 2.7.8.8). Genes: HYPBUDRAFT_152350 (A0A1E4RPL2)
  a CDP-1,2-diacyl-sn-glycerol + L-serine = a 1,2-diacyl-sn-glycero-3-phospho-L-serine + CMP + H(+) [RHEA:16913]
Step 2 of 2: phosphatidylserine decarboxylase (EC 4.1.1.65). Genes: PSD2 (HYPBUDRAFT_107295, A0A1E4RL14), PSD1 (HYPBUDRAFT_151249, A0A1E4RQG5)
  a 1,2-diacyl-sn-glycero-3-phospho-L-serine + H(+) = a 1,2-diacyl-sn-glycero-3-phosphoethanolamine + CO2 [RHEA:20828]

Not placed at a step:
Other members. Genes: HYPBUDRAFT_141478 (A0A1E4RHI3)
